# Ubiquinone and other terpenoid-quinone biosynthesis - Massilia forsythiae
KEGG pathway mfy00130
Organism: Massilia forsythiae (Prokaryotes > Bacteria > Betaproteobacteria > Massilia)
Derived from the reference map by orthology, which does not show that the pathway is active here.
Only part of this genome's gene assignments is listed here.
Class: Metabolism > Metabolism of cofactors and vitamins

[Ubiquinone biosynthesis, prokaryotes, chorismate (+ polyprenyl-PP) => ubiquinol (module M00117, complete in this genome)]
1. Chorismate <=> 4-Hydroxybenzoate. 4-Hydroxybenzoate + Pyruvate <=> Chorismate (R01302, EC 4.1.3.40). Catalysed by chorismate lyase: HH212_11645.
2. 4-Hydroxybenzoate + all-trans-Polyprenyl diphosphate => 4-Hydroxy-3-polyprenylbenzoate. all-trans-Polyprenyl diphosphate + 4-Hydroxybenzoate <=> 4-Hydroxy-3-polyprenylbenzoate + Diphosphate (R05000, EC 2.5.1.39). Catalysed by 4-hydroxybenzoate polyprenyltransferase: ubiA (HH212_03900).
3. 4-Hydroxy-3-polyprenylbenzoate => 2-Polyprenylphenol. 2-Polyprenylphenol + CO2 <=> 4-Hydroxy-3-polyprenylbenzoate (R04985, EC 4.1.1.98). Catalysed by 4-hydroxy-3-polyprenylbenzoate decarboxylase: ubiD (HH212_00280); flavin prenyltransferase: HH212_08695.
4. 2-Polyprenylphenol => 2-Polyprenyl-6-hydroxyphenol. 2-Polyprenylphenol + NADPH + H+ + Oxygen <=> 2-Polyprenyl-6-hydroxyphenol + NADP+ + H2O (R08768, EC 1.14.13.240). Catalysed by 2-polyprenylphenol 6-hydroxylase: HH212_04905.
5. 2-Polyprenyl-6-hydroxyphenol => 2-Polyprenyl-6-methoxyphenol. 2-Polyprenyl-6-hydroxyphenol + S-Adenosyl-L-methionine <=> 2-Polyprenyl-6-methoxyphenol + S-Adenosyl-L-homocysteine (R08769, EC 2.1.1.222). Catalysed by 2-polyprenyl-6-hydroxyphenyl methylase / 3-demethylubiquinone-9 3-methyltransferase: ubiG (HH212_01320).
6. 2-Polyprenyl-6-methoxyphenol => 2-Methoxy-6-all-trans-polyprenyl-1,4-benzoquinol. Reaction R12658.
7. 2-Methoxy-6-all-trans-polyprenyl-1,4-benzoquinol => 5-Methoxy-2-methyl-3-(all-trans-polyprenyl)benzene-1,4-diol. S-Adenosyl-L-methionine + 2-Methoxy-6-all-trans-polyprenyl-1,4-benzoquinol <=> S-Adenosyl-L-homocysteine + 5-Methoxy-2-methyl-3-(all-trans-polyprenyl)benzene-1,4-diol (R09737, EC 2.1.1.201). Catalysed by demethylmenaquinone methyltransferase / 2-methoxy-6-polyprenyl-1,4-benzoquinol methylase: ubiE (HH212_05815).
8. 5-Methoxy-2-methyl-3-(all-trans-polyprenyl)benzene-1,4-diol => 3-Demethylubiquinol. 5-Methoxy-2-methyl-3-(all-trans-polyprenyl)benzene-1,4-diol + Reduced acceptor + Oxygen <=> 3-Demethylubiquinol + Acceptor + H2O (R12067, EC 1.14.99.60). Catalysed by 3-demethoxyubiquinol 3-hydroxylase: coq7 (HH212_04265).
9. 3-Demethylubiquinol => Ubiquinol. S-Adenosyl-L-methionine + 3-Demethylubiquinol <=> S-Adenosyl-L-homocysteine + Ubiquinol (R12657, EC 2.1.1.64). Catalysed by 2-polyprenyl-6-hydroxyphenyl methylase / 3-demethylubiquinone-9 3-methyltransferase: ubiG.

[Further reactions]
- Demethylmenaquinol => Menaquinol. Demethylmenaquinol + S-Adenosyl-L-methionine <=> Menaquinol + S-Adenosyl-L-homocysteine (R09736, EC 2.1.1.163). Catalysed by demethylmenaquinone methyltransferase / 2-methoxy-6-polyprenyl-1,4-benzoquinol methylase: ubiE.
- Phylloquinone => Phylloquinol. Phylloquinone + NADH + H+ <=> Phylloquinol + NAD+ (R03816, EC 1.6.5.2). Catalysed by NAD(P)H dehydrogenase (quinone): wrbA (HH212_20875), wrbA (HH212_23100).
- Links 2-Polyprenyl-3-methyl-6-methoxy-1,4-benzoquinone and 2-Polyprenyl-3-methyl-5-hydroxy-6-methoxy-1,4-benzoquinone. 2-Polyprenyl-3-methyl-6-methoxy-1,4-benzoquinone + Reduced acceptor + Oxygen <=> 2-Polyprenyl-3-methyl-5-hydroxy-6-methoxy-1,4-benzoquinone + Acceptor + H2O (R08775, EC 1.14.13.-). Catalysed by 3-demethoxyubiquinol 3-hydroxylase: coq7.
- Menaquinone => Menaquinol. Menaquinone + H+ + NADH <=> Menaquinol + NAD+ (R02964, EC 1.6.5.2). Catalysed by NAD(P)H dehydrogenase (quinone): wrbA.
- 3-(4-Hydroxyphenyl)pyruvate => Homogentisate. 3-(4-Hydroxyphenyl)pyruvate + Oxygen <=> Homogentisate + CO2 (R02521, EC 1.13.11.27). Catalysed by 4-hydroxyphenylpyruvate dioxygenase: hppD (HH212_21215).
- 2-Polyprenyl-6-methoxy-1,4-benzoquinone + S-Adenosyl-L-methionine <=> 2-Polyprenyl-3-methyl-6-methoxy-1,4-benzoquinone + S-Adenosyl-L-homocysteine (R08774). Catalysed by demethylmenaquinone methyltransferase / 2-methoxy-6-polyprenyl-1,4-benzoquinol methylase: ubiE.

[Modules complete in this genome]
- Ubiquinone biosynthesis, prokaryotes, chorismate (+ polyprenyl-PP) => ubiquinol (M00117)
